NMI: predicted functional interactions
Reactome functional interaction network. Organism: Homo sapiens.

- NMI has a predicted functional interaction (classifier score) with IFI35 (0.93), IRF7 (0.91), STAT4 (0.91), TRIM21 (0.92).